L-histidine biosynthesis in Pseudideonella sakaiensis

Class: Amino-acid biosynthesis. Proteins placed by automatic annotation (unreviewed entries).

Sub-pathway: L-histidine from 5-phospho-alpha-D-ribose 1-diphosphate
Step 1 of 9: ATP phosphoribosyltransferase (EC 2.4.2.17). Genes: hisG (ISF6_2295, A0A0K8P2Q2)
  1-(5-phospho-beta-D-ribosyl)-ATP + diphosphate = 5-phospho-alpha-D-ribose 1-diphosphate + ATP [RHEA:18473]
Step 2 of 9: phosphoribosyl-ATP diphosphatase (EC 3.6.1.31). Genes: hisE (ISF6_0883, A0A0K8NY08)
  1-(5-phospho-beta-D-ribosyl)-ATP + H2O = 1-(5-phospho-beta-D-ribosyl)-5'-AMP + diphosphate + H(+) [RHEA:22828]
Step 3 of 9: phosphoribosyl-AMP cyclohydrolase (EC 3.5.4.19); phosphoribosyl-ATP diphosphatase (EC 3.6.1.31). Genes: hisI (ISF6_0882, A0A0K8NY33)
  1-(5-phospho-beta-D-ribosyl)-5'-AMP + H2O = 1-(5-phospho-beta-D-ribosyl)-5-[(5-phospho-beta-D-ribosylamino)methylideneamino]imidazole-4-carboxamide [RHEA:20049]
  1-(5-phospho-beta-D-ribosyl)-ATP + H2O = 1-(5-phospho-beta-D-ribosyl)-5'-AMP + diphosphate + H(+) [RHEA:22828]
Step 4 of 9: 1-(5-phosphoribosyl)-5-[(5-phosphoribosylamino)methylideneamino]imidazole-4-carboxamide isomerase (EC 5.3.1.16). Genes: hisA (ISF6_2290, A0A0K8P2P6)
  1-(5-phospho-beta-D-ribosyl)-5-[(5-phospho-beta-D-ribosylamino)methylideneamino]imidazole-4-carboxamide = 5-[(5-phospho-1-deoxy-D-ribulos-1-ylimino)methylamino]-1-(5-phospho-beta-D-ribosyl)imidazole-4-carboxamide [RHEA:15469]
Step 5 of 9: imidazole glycerol-phosphate synthase (EC 4.3.2.10). Genes: hisF (ISF6_2289, A0A0K8P1N4)
  5-[(5-phospho-1-deoxy-D-ribulos-1-ylimino)methylamino]-1-(5-phospho-beta-D-ribosyl)imidazole-4-carboxamide + L-glutamine = D-erythro-1-(imidazol-4-yl)glycerol 3-phosphate + 5-amino-1-(5-phospho-beta-D-ribosyl)imidazole-4-carboxamide + L-glutamate + H(+) [RHEA:24793]
Step 5 of 9: imidazole glycerol-phosphate synthase (EC 4.3.2.10); glutaminase (EC 3.5.1.2). Genes: hisH (ISF6_2291, A0A0K8P1E4)
  5-[(5-phospho-1-deoxy-D-ribulos-1-ylimino)methylamino]-1-(5-phospho-beta-D-ribosyl)imidazole-4-carboxamide + L-glutamine = D-erythro-1-(imidazol-4-yl)glycerol 3-phosphate + 5-amino-1-(5-phospho-beta-D-ribosyl)imidazole-4-carboxamide + L-glutamate + H(+) [RHEA:24793]
  L-glutamine + H2O = L-glutamate + NH4(+) [RHEA:15889]
Step 6 of 9: imidazoleglycerol-phosphate dehydratase (EC 4.2.1.19). Genes: hisB (ISF6_2292, A0A0K8P1B2)
  D-erythro-1-(imidazol-4-yl)glycerol 3-phosphate = 3-(imidazol-4-yl)-2-oxopropyl phosphate + H2O [RHEA:11040]
Step 7 of 9: histidinol-phosphate transaminase (EC 2.6.1.9). Genes: hisC (ISF6_2293, A0A0K8P1F1)
  L-histidinol phosphate + 2-oxoglutarate = 3-(imidazol-4-yl)-2-oxopropyl phosphate + L-glutamate [RHEA:23744]
Step 9 of 9: histidinol dehydrogenase (EC 1.1.1.23). Genes: hisD (ISF6_2294, A0A0K8P1N9)
  L-histidinol + 2 NAD(+) + H2O = L-histidine + 2 NADH + 3 H(+) [RHEA:20641]

Not placed at a step:
Other members. Genes: hisZ (ISF6_4868, A0A0K8P885)
